Pathway: Sesquiterpenoid and triterpenoid biosynthesis - Luteolibacter ambystomatis
KEGG pathway lamb00909
Organism: Luteolibacter ambystomatis (Prokaryotes > Bacteria > Verrucomicrobiota > Luteolibacter)
Projected from a reference pathway through KEGG orthologs, so not all of it need apply to this organism.
Class: Metabolism > Metabolism of terpenoids and polyketides

Reactions:
* trans,trans-Farnesyl diphosphate => Presqualene diphosphate. 2 trans,trans-Farnesyl diphosphate <=> Diphosphate + Presqualene diphosphate (R00702, EC 2.5.1.21). Catalysed by farnesyl-diphosphate farnesyltransferase: KBB96_12525.
* Presqualene diphosphate => Squalene. Presqualene diphosphate + NADPH + H+ <=> Diphosphate + Squalene + NADP+ (R02872, EC 2.5.1.21). Catalysed by farnesyl-diphosphate farnesyltransferase: KBB96_12525.
